7-cyano-7-deazaguanine biosynthesis in Algoriphagus alkaliphilus

Class: Purine metabolism. Proteins placed by automatic annotation (unreviewed entries).

Member: 6-carboxytetrahydropterin synthase (EC 4.1.2.50). Genes: SAMN03080617_00639 (A0A1G5VSH9), SAMN03080617_01395 (A0A1G5X056), SAMN03080617_03843 (A0A1G5ZHT0)
  7,8-dihydroneopterin 3'-triphosphate + H2O = 6-carboxy-5,6,7,8-tetrahydropterin + triphosphate + acetaldehyde + 2 H(+) [RHEA:27966]
Member: 7-carboxy-7-deazaguanine synthase (EC 4.3.99.3). Genes: queE (SAMN03080617_03850, A0A1G5ZHR8)
  6-carboxy-5,6,7,8-tetrahydropterin + H(+) = 7-carboxy-7-carbaguanine + NH4(+) [RHEA:27974]
